Folate biosynthesis in Brevefilum fermentans
Subsystem of EMBL GEMs Brevefilum fermentans, a genome-scale metabolic model of Brevefilum fermentans. It holds 3 reactions and 3 genes.
The model file names no subsystems; reactions are grouped by the subsystem or pathway that their identifiers have in BiGG, VMH, KEGG or MetaCyc, so a group may be only a fragment of its pathway.

reaction | equation | compartment | EC | gene rule | PMID
Dihydroneopterin aldolase | Dihydroneopterin -> Glycolaldehyde + 2 Amino 4 hydroxy 6 hydroxymethyl 7 8 dihydropteridine | cytosol | - | WP_087861998.1 or WP_087863033.1 | -
Dihydropteroate synthase | 4-Aminobenzoate + 2 Amino 4 hydroxy 6 hydroxymethyl 7 8 dihydropteridine -> Dihydropteroate + H2O | cytosol | - | WP_087863063.1 | -
PABB | Chorismate + Ammonium -> 4-amino-4-deoxychorismate + H2O | cytosol | 2.6.1.85 | - | -